Organism: Loxia curvirostra. Proteins placed by automatic annotation (unreviewed entries).

Sub-pathway: L-glutamate 5-semialdehyde from L-glutamate
Step 2 of 2: glutamate-5-semialdehyde dehydrogenase (EC 1.2.1.41); glutamate 5-kinase (EC 2.7.2.11). Genes: Aldh18a1 (LOXCUR_R01270, A0A7K7IJC9)
  L-glutamate 5-semialdehyde + phosphate + NADP(+) = L-glutamyl 5-phosphate + NADPH + H(+) [RHEA:19541]
  L-glutamate + ATP = L-glutamyl 5-phosphate + ADP [RHEA:14877]

Sub-pathway: L-glutamate 5-semialdehyde from L-ornithine
Step 1 of 1: ornithine aminotransferase (EC 2.6.1.13). Genes: Oat (LOXCUR_R05711, A0A7K7IE35)
  a 2-oxocarboxylate + L-ornithine = L-glutamate 5-semialdehyde + an L-alpha-amino acid [RHEA:13877]
  L-ornithine + 2-oxoglutarate = L-glutamate 5-semialdehyde + L-glutamate [RHEA:25160]

Sub-pathway: L-proline from L-glutamate 5-semialdehyde
Step 1 of 1: pyrroline-5-carboxylate reductase (EC 1.5.1.2). Genes: Pycr2 (LOXCUR_R07157, A0A7K7ICK7), Pycr3 (LOXCUR_R02002, A0A7K7JCQ3)
  L-proline + NADP(+) = (S)-1-pyrroline-5-carboxylate + NADPH + 2 H(+) [RHEA:14109]
  L-proline + NAD(+) = (S)-1-pyrroline-5-carboxylate + NADH + 2 H(+) [RHEA:14105]

Pathway: L-proline biosynthesis (amino-acid biosynthesis) in Loxia curvirostra.
